Protein ubiquitination in Semnornis frantzii

Class: Protein modification. Proteins placed by automatic annotation (unreviewed entries).

Member: small monomeric GTPase (EC 3.6.5.2). Genes: Rab40b (SEMFRA_R09227, A0A7L2IP12), Rab40c (SEMFRA_R00303, A0A7L2IZZ6)
  GTP + H2O = GDP + phosphate + H(+) [RHEA:19669]
Member: non-specific serine/threonine protein kinase (EC 2.7.11.1). Genes: Dcaf1 (SEMFRA_R00923, A0A7L2ICL7)
  L-threonyl-[protein] + ATP = O-phospho-L-threonyl-[protein] + ADP + H(+) [RHEA:46608]
  L-seryl-[protein] + ATP = O-phospho-L-seryl-[protein] + ADP + H(+) [RHEA:17989]
Other members. Genes: Anapc16 (SEMFRA_R09520, A0A7L2I2V7), Rnf125 (SEMFRA_R11313, A0A7L2I393), Klhl17 (SEMFRA_R05233, A0A7L2I3S9), Uba1_0 (SEMFRA_R11079, A0A7L2I4S5), Fbxo43 (SEMFRA_R02277, A0A7L2I4Y7), Siah1 (SEMFRA_R06221, A0A7L2I5V4), March4 (SEMFRA_R01719, A0A7L2I6D7), Klhl36 (SEMFRA_R05484, A0A7L2I7T4), Ube4b (SEMFRA_R05799, A0A7L2I898), Asb12 (SEMFRA_R07404, A0A7L2I8H2), Dtx3 (SEMFRA_R11179, A0A7L2I8U1), Dtx3l (SEMFRA_R00095, A0A7L2I993), Ifi35_1 (SEMFRA_R11885, A0A7L2I994), Rbck1 (SEMFRA_R04892, A0A7L2I9E4), Siah3 (SEMFRA_R11921, A0A7L2I9H1), Fbxo45 (SEMFRA_R04332, A0A7L2I9Z2), Asb9 (SEMFRA_R08966, A0A7L2IAR8), Ltn1 (SEMFRA_R07493, A0A7L2IBC8), Rad18 (SEMFRA_R02338, A0A7L2IBM0), Asb8 (SEMFRA_R08275, A0A7L2IBX2), Znrf3 (SEMFRA_R04909, A0A7L2ICI4), Cish (SEMFRA_R06006, A0A7L2ICL6), Asb3 (SEMFRA_R08382, A0A7L2ICP1), Rnf146 (SEMFRA_R10874, A0A7L2ICQ2), Asb11 (SEMFRA_R08967, A0A7L2ICW6), Klhl21 (SEMFRA_R05533, A0A7L2ID11), Dtx4 (SEMFRA_R03365, A0A7L2IDW7), Prpf19 (SEMFRA_R09797, A0A7L2IE69), Uba6 (SEMFRA_R02998, A0A7L2IEY2), Spsb3 (SEMFRA_R09204, A0A7L2IEY6), Fbxo32 (SEMFRA_R07179, A0A7L2IFB5), Spsb1 (SEMFRA_R07152, A0A7L2IFY2), Cul2 (SEMFRA_R07450, A0A7L2IGD1), Cbll1 (SEMFRA_R10342, A0A7L2IHT9), Asb18 (SEMFRA_R07400, A0A7L2IIK0), Socs6 (SEMFRA_R07661, A0A7L2IJ65), Rnf166 (SEMFRA_R10092, A0A7L2IJ94), Asb10 (SEMFRA_R02501, A0A7L2IK17), Rnf20 (SEMFRA_R07193, A0A7L2IKD9), Wsb1 (SEMFRA_R01516, A0A7L2IKM5), Rnf185 (SEMFRA_R02674, A0A7L2ILF7), Ubac1 (SEMFRA_R00495, A0A7L2ILS5), Asb14 (SEMFRA_R06077, A0A7L2IMW1), Kctd21 (SEMFRA_R08551, A0A7L2IN62), Asb4 (SEMFRA_R09597, A0A7L2ING5), Rnf43 (SEMFRA_R10812, A0A7L2IPJ4), Smurf1 (SEMFRA_R06985, A0A7L2IQ47), Crbn_1 (SEMFRA_R08719, A0A7L2IQ50), Socs4 (SEMFRA_R07089, A0A7L2IQ68), Cul3 (SEMFRA_R09783, A0A7L2IQI4), Socs1_1 (SEMFRA_R04938, A0A7L2IRI9), Mib2_0 (SEMFRA_R00987, A0A7L2IRM4), Siah2 (SEMFRA_R02439, A0A7L2ISS7), Spop (SEMFRA_R03896, A0A7L2ISV5), Rnf152 (SEMFRA_R01872, A0A7L2IT81), Asb1 (SEMFRA_R04166, A0A7L2ITC2), Fbxo31 (SEMFRA_R10137, A0A7L2ITP0), Rnf2 (SEMFRA_R00329, A0A7L2ITS8), Wsb2 (SEMFRA_R10862, A0A7L2IUE3), Ube4a (SEMFRA_R01163, A0A7L2IUK1), Traf6 (SEMFRA_R03151, A0A7L2IVE8), Neurl2 (SEMFRA_R09893, A0A7L2IVI8), Socs3 (SEMFRA_R09886, A0A7L2IWV6), Klhl25 (SEMFRA_R05787, A0A7L2IXB5), Rnf182_1 (SEMFRA_R06167, A0A7L2IXM7), Socs5 (SEMFRA_R02761, A0A7L2IXP8), Rnf114 (SEMFRA_R10222, A0A7L2IY28), Rnf182_0 (SEMFRA_R09973, A0A7L2IYK8), Uhrf1 (SEMFRA_R06520, A0A7L2J039), Klhl22 (SEMFRA_R04451, A0A7L2J0V6)
